One subsystem of EMBL GEMs Seinonella peptonophila DSM 44666, a genome-scale metabolic model of Seinonella peptonophila DSM 44666: 7 reactions and 6 genes.
The model file names no subsystems; reactions are grouped by the subsystem or pathway that their identifiers have in BiGG, VMH, KEGG or MetaCyc, so a group may be only a fragment of its pathway.

1. Acetyl CoA C acyltransferase  decanoyl CoA, EC 2.3.1.16
   Acetyl-CoA + Decanoyl CoA <=> 3-Oxododecanoyl-CoA + CoA  (cytosol)
   Genes: WP_073155252.1

2. Acetyl CoA C acyltransferase  dodecanoyl CoA
   Acetyl-CoA + Dodecanoyl CoA n C120CoA <=> 3-Oxotetradecanoyl-CoA + CoA  (cytosol)
   Genes: WP_073155252.1

3. Acyl CoA dehydrogenase  2 methylbutnoyl CoA, EC 1.3.99.2
   O2 + 2 2-Methylbutanoyl-CoA => 2 H2O + 2 Trans-2-Methylbut-2-enoyl-CoA  (cytosol)
   Genes: WP_073155251.1

4. Acyl CoA dehydrogenase  decanoyl CoA, EC 1.1.1, 1.3.99.3
   NAD+ + Decanoyl CoA <=> Trans-Dec-2-enoyl-CoA + H+ + NADH  (cytosol)
   Genes: WP_073154855.1

5. Acyl CoA dehydrogenase  dodecanoyl CoA
   NAD+ + Dodecanoyl CoA n C120CoA <=> H+ + NADH + Trans Dodec 2 enoyl CoA  (cytosol)
   Genes: WP_073154855.1

6. 3 hydroxyacyl CoA dehydrogenase
   NAD+ + 3-Hydroxy-2-methylpropanoate => H+ + NADH + S Methylmalonate semialdehyde  (cytosol)
   Genes: WP_073155253.1

7. B-ketoacyl synthetase (n-C14:0), EC 2.3.1.41
   Acetyl-CoA + 17 H+ + 6 Malonyl-CoA + 12 NADPH => 6 CO2 + 7 CoA + 5 H2O + 12 NADP+ + Tetradecanoate (n-C14:0)  (cytosol)
   Genes: WP_073152948.1 and WP_073154308.1

Genes: WP_073155252.1, WP_073155251.1, WP_073154855.1, WP_073155253.1, WP_073152948.1, WP_073154308.1

Subsystem: Lipids